A KEGG organism pathway
Organism: Siccibacter colletis (Prokaryotes > Bacteria > Enterobacteria > Siccibacter)
The steps and any description are KEGG's general ones. This genome's genes are matched to them by orthology.

## Reaction sequence 1
1) L-Aspartate => 4-Phospho-L-aspartate. ATP + L-Aspartate <=> ADP + 4-Phospho-L-aspartate (R00480, EC 2.7.2.4). Catalysed by aspartate kinase: lysC (KFZ77_17805); bifunctional aspartokinase / homoserine dehydrogenase 1: thrA (KFZ77_16405); bifunctional aspartokinase / homoserine dehydrogenase 2: KFZ77_18200.
2) 4-Phospho-L-aspartate => L-Aspartate 4-semialdehyde. L-Aspartate 4-semialdehyde + Orthophosphate + NADP+ <=> 4-Phospho-L-aspartate + NADPH + H+ (R02291, EC 1.2.1.11). Catalysed by aspartate-semialdehyde dehydrogenase: asd (KFZ77_01265).
3) L-Aspartate 4-semialdehyde <=> L-Homoserine. L-Homoserine + NAD+ <=> L-Aspartate 4-semialdehyde + NADH + H+ (R01773, EC 1.1.1.3). Catalysed by bifunctional aspartokinase / homoserine dehydrogenase 1: thrA; bifunctional aspartokinase / homoserine dehydrogenase 2: KFZ77_18200. Alternatively: L-Homoserine + NADP+ <=> L-Aspartate 4-semialdehyde + NADPH + H+ (R01775, EC 1.1.1.3). Catalysed by bifunctional aspartokinase / homoserine dehydrogenase 1: thrA; bifunctional aspartokinase / homoserine dehydrogenase 2: KFZ77_18200.
4) L-Homoserine => O-Phospho-L-homoserine. ATP + L-Homoserine <=> ADP + O-Phospho-L-homoserine (R01771, EC 2.7.1.39). Catalysed by homoserine kinase: thrB (KFZ77_16400).
5) O-Phospho-L-homoserine => L-Threonine. O-Phospho-L-homoserine + H2O <=> L-Threonine + Orthophosphate (R01466, EC 4.2.3.1). Catalysed by threonine synthase: thrC (KFZ77_16395).

## Reaction sequence 2
1) 3-Phospho-D-glycerate <=> 3-Phosphonooxypyruvate. 3-Phospho-D-glycerate + NAD+ <=> 3-Phosphonooxypyruvate + NADH + H+ (R01513, EC 1.1.1.95). Catalysed by D-3-phosphoglycerate dehydrogenase / 2-oxoglutarate reductase: serA (KFZ77_16205).
2) 3-Phosphonooxypyruvate <=> O-Phospho-L-serine. O-Phospho-L-serine + 2-Oxoglutarate <=> 3-Phosphonooxypyruvate + L-Glutamate (R04173, EC 2.6.1.52). Catalysed by phosphoserine aminotransferase: serC (KFZ77_06590).
3) O-Phospho-L-serine => L-Serine. O-Phospho-L-serine + H2O <=> L-Serine + Orthophosphate (R00582, EC 3.1.3.3). Catalysed by phosphoserine phosphatase: serB (KFZ77_16485).

## Reaction sequence 3
1) Glycine + Lipoylprotein <=> [Protein]-S8-aminomethyldihydrolipoyllysine + CO2 (R03425, EC 1.4.4.2). Catalysed by glycine cleavage system P protein (glycine dehydrogenase): gcvP (KFZ77_16155).
2) [Protein]-S8-aminomethyldihydrolipoyllysine + Tetrahydrofolate <=> Dihydrolipoylprotein + 5,10-Methylenetetrahydrofolate + Ammonia (R04125, EC 2.1.2.10). Catalysed by glycine cleavage system T protein (aminomethyltransferase): gcvT (KFZ77_16165).
3) Dihydrolipoylprotein => Lipoylprotein. Dihydrolipoylprotein + NAD+ <=> Lipoylprotein + NADH + H+ (R03815, EC 1.8.1.4). Catalysed by dihydrolipoyl dehydrogenase: lpdA (KFZ77_03635).
4) From the substrate of step 2: Glycine + Tetrahydrofolate => Ammonia + 5,10-Methylenetetrahydrofolate. Glycine + Tetrahydrofolate + NAD+ <=> 5,10-Methylenetetrahydrofolate + Ammonia + CO2 + NADH + H+ (R01221, EC 1.4.1.27). Catalysed by glycine cleavage system P protein (glycine dehydrogenase): gcvP; dihydrolipoyl dehydrogenase: lpdA; glycine cleavage system T protein (aminomethyltransferase): gcvT; glycine cleavage system H protein: gcvH (KFZ77_16160).

## Reaction sequence 4
1) L-Serine + L-Homocysteine => L-Cystathionine. L-Serine + L-Homocysteine <=> L-Cystathionine + H2O (R01290, EC 4.2.1.22). Catalysed by cystathionine beta-synthase: KFZ77_13915.
2) L-Cystathionine <=> L-Cysteine. L-Cystathionine + H2O <=> L-Cysteine + Ammonia + 2-Oxobutanoate (R01001, EC 4.4.1.1). Catalysed by cystathionine gamma-lyase: KFZ77_13920.

## Further reactions
* Glycine <=> L-Serine. 5,10-Methylenetetrahydrofolate + Glycine + H2O <=> Tetrahydrofolate + L-Serine (R00945, EC 2.1.2.1). Catalysed by glycine hydroxymethyltransferase: KFZ77_14445.
* L-Serine => Pyruvate. L-Serine <=> Pyruvate + Ammonia (R00220, EC 4.3.1.17, 4.3.1.19). Catalysed by L-serine dehydratase: sdaA (KFZ77_11270), KFZ77_15690; threonine dehydratase: ilvA (KFZ77_19120).
* L-Threonine <=> Glycine. L-Threonine <=> Glycine + Acetaldehyde (R00751, EC 4.1.2.48). Catalysed by threonine aldolase: ltaE (KFZ77_06440).
* Glycine <=> L-2-Amino-3-oxobutanoic acid. Acetyl-CoA + Glycine <=> CoA + L-2-Amino-3-oxobutanoic acid (R00371, EC 2.3.1.29). Catalysed by glycine C-acetyltransferase: kbl (KFZ77_18395).
* Glycine <=> L-Allothreonine. L-Allothreonine <=> Glycine + Acetaldehyde (R06171, EC 4.1.2.48). Catalysed by threonine aldolase: ltaE.
* L-Allothreonine => L-2-Amino-3-oxobutanoic acid. L-Allothreonine + NADP+ <=> L-2-Amino-3-oxobutanoic acid + NADPH + H+ (R10851, EC 1.1.1.381). Catalysed by 3-hydroxy acid dehydrogenase / malonic semialdehyde reductase: ydfG (KFZ77_08965).
* L-Threonine => 2-Oxobutanoate. L-Threonine <=> 2-Oxobutanoate + Ammonia (R00996, EC 4.3.1.19). Catalysed by threonine dehydratase: ilvA.
* L-Threonine => L-2-Amino-3-oxobutanoic acid. L-Threonine + NAD+ <=> L-2-Amino-3-oxobutanoic acid + NADH + H+ (R01465, EC 1.1.1.103). Catalysed by threonine 3-dehydrogenase: tdh (KFZ77_18390).
* L-Serine <=> D-Serine (R00589, EC 5.1.1.10). Catalysed by amino-acid racemase: KFZ77_15895.
* L-Serine => L-Cysteine. L-Serine + Hydrogen sulfide <=> L-Cysteine + H2O (R00891, EC 4.2.1.22). Catalysed by cystathionine beta-synthase: KFZ77_13915.
* L-Serine => Phosphatidylserine. CDP-diacylglycerol + L-Serine <=> CMP + Phosphatidylserine (R01800, EC 2.7.8.8). Catalysed by CDP-diacylglycerol---serine O-phosphatidyltransferase: pssA (KFZ77_14615).
* L-Serine => L-Tryptophan. L-Serine + Indoleglycerol phosphate <=> L-Tryptophan + D-Glyceraldehyde 3-phosphate + H2O (R02722, EC 4.2.1.20). Catalysed by tryptophan synthase alpha chain: trpA (KFZ77_10730); tryptophan synthase beta chain: trpB (KFZ77_10725).
* D-Glycerate <=> Hydroxypyruvate. D-Glycerate + NAD+ <=> Hydroxypyruvate + NADH + H+ (R01388, EC 1.1.1.81). Catalysed by glyoxylate/hydroxypyruvate/2-ketogluconate reductase: ghrB (KFZ77_00705); glyoxylate/hydroxypyruvate reductase: ghrA (KFZ77_07060).
* D-Glycerate <=> Hydroxypyruvate. D-Glycerate + NADP+ <=> Hydroxypyruvate + NADPH + H+ (R01392, EC 1.1.1.79, 1.1.1.81). Catalysed by glyoxylate/hydroxypyruvate/2-ketogluconate reductase: ghrB; glyoxylate/hydroxypyruvate reductase: ghrA.
* D-Glycerate => 2-Phospho-D-glycerate. D-Glycerate + ATP <=> 2-Phospho-D-glycerate + ADP (R08572, EC 2.7.1.165). Catalysed by glycerate 2-kinase: garK (KFZ77_02505).
* 2-Phospho-D-glycerate <=> 3-Phospho-D-glycerate (R01518, EC 5.4.2.11, 5.4.2.12). Catalysed by 2,3-bisphosphoglycerate-dependent phosphoglycerate mutase: gpmA (KFZ77_05825); 2,3-bisphosphoglycerate-independent phosphoglycerate mutase: gpmM (KFZ77_18370); 2,3-bisphosphoglycerate-dependent phosphoglycerate mutase: gpmB (KFZ77_16440).

## Compounds on the reference map, across all species
CO2; Ammonia; Pyruvate; Glycine; Glyoxylate; L-Aspartate; L-Serine; L-Tryptophan; L-Cysteine; Tetrahydrofolate; 2-Oxobutanoate; Choline; 5,10-Methylenetetrahydrofolate; Hydroxypyruvate; L-Threonine; 3-Phospho-D-glycerate; Sarcosine; D-Glycerate; L-Homoserine; Creatine; 5-Aminolevulinate; L-Aspartate 4-semialdehyde; Methylglyoxal; Betaine aldehyde; Guanidinoacetate; 2-Phospho-D-glycerate; Betaine; D-Serine; 1,3-Diaminopropane; O-Phospho-L-serine; N,N-Dimethylglycine; O-Phospho-L-homoserine; [Protein]-S8-aminomethyldihydrolipoyllysine; Aminoacetone; Lipoylprotein; L-Cystathionine; Phosphatidylserine; Dihydrolipoylprotein; 4-Phospho-L-aspartate; (R)-1-Aminopropan-2-ol; 3-Phosphonooxypyruvate; L-2,4-Diaminobutanoate; L-2-Amino-3-oxobutanoic acid; L-Allothreonine; Ectoine; N(gamma)-Acetyldiaminobutyrate; 5-Hydroxyectoine; N(alpha)-Acetyl-L-2,4-diaminobutyrate

The pathway described above: Glycine, serine and threonine metabolism - Siccibacter colletis
KEGG pathway scol00260
Class: Metabolism > Amino acid metabolism

Serine is derived from 3-phospho-D-glycerate, an intermediate of glycolysis, and glycine is derived from serine. Threonine is an essential amino acid, which animals cannot synthesize. In bacteria and plants, threonine is derived from aspartate.

## Modules complete in this genome
* Serine biosynthesis, glycerate-3P => serine (M00020)
* Cysteine biosynthesis, homocysteine + serine => cysteine (M00338)
* Threonine biosynthesis, aspartate => homoserine => threonine (M00018)
* Glycine cleavage system (M00621)

## Related pathways
* Glycolysis / Gluconeogenesis; Citrate cycle (TCA cycle); Purine metabolism; Alanine, aspartate and glutamate metabolism; Cysteine and methionine metabolism; Valine, leucine and isoleucine biosynthesis; Lysine biosynthesis; Arginine and proline metabolism; Cyanoamino acid metabolism; D-Amino acid metabolism; Glycerophospholipid metabolism; Sphingolipid metabolism; Pyruvate metabolism; Glyoxylate and dicarboxylate metabolism; Propanoate metabolism; Methane metabolism; Porphyrin metabolism; Sulfur metabolism
